# Peroxisome - Phycodurus eques (leafy seadragon)
KEGG pathway pee04146
Organism: Phycodurus eques (leafy seadragon) (Eukaryotes > Animals > Fishes > other Teleostei)
Projected from a reference pathway through KEGG orthologs, so not all of it need apply to this organism.
Class: Cellular Processes > Transport and catabolism

[Interactions and regulation (reference wiring, genes placed by orthology)]
* pex1 is linked to pex6 (relation type not given).
* pex6 is linked to pex26 (relation type not given).
* pex7 is linked to pex5/pex5la (relation type not given).
* pex5/pex5la is linked to pex14 (relation type not given).
* pex13 is linked to pex14 (relation type not given).

[Genes]
* idh2 (133403159): isocitrate dehydrogenase [NADP], mitochondrial [K00031; EC 1.1.1.42]
* idh1 (133410485): isocitrate dehydrogenase [NADP] cytoplasmic [K00031; EC 1.1.1.42]
* xdh (133406575): xanthine dehydrogenase/oxidase isoform X1 [K00106; EC 1.17.1.4, 1.17.3.2]
* 133398007: LOW QUALITY PROTEIN: peroxisomal acyl-coenzyme A oxidase 3-like [K00232; EC 1.3.3.6]
* acox1 (133403649): peroxisomal acyl-coenzyme A oxidase 1 isoform X1 [K00232; EC 1.3.3.6]
* ddo (133412511): D-aspartate oxidase [K00272; EC 1.4.3.1]
* 133399779: D-amino-acid oxidase-like isoform X1 [K00273; EC 1.4.3.3]
* pipox (133405285): peroxisomal sarcosine oxidase [K00306; EC 1.5.3.1, 1.5.3.7]
* paox (133409642): peroxisomal N(1)-acetyl-spermine/spermidine oxidase [K00308; EC 1.5.3.13]
* phyh (133397266): phytanoyl-CoA dioxygenase, peroxisomal isoform X1 [K00477; EC 1.14.11.18]
* cratb (133395978): carnitine O-acetyltransferase b isoform X1 [K00624; EC 2.3.1.7]
* 133399666: carnitine O-acetyltransferase-like [K00624; EC 2.3.1.7]
* crata (133413655): carnitine O-acetyltransferase isoform X1 [K00624; EC 2.3.1.7]
* 133416702: dihydroxyacetone phosphate acyltransferase-like isoform X1 [K00649; EC 2.3.1.42]
* gnpat (133416852): dihydroxyacetone phosphate acyltransferase isoform X1 [K00649; EC 2.3.1.42]
* 133409198: peroxisomal succinyl-coenzyme A thioesterase-like [K00659; EC 2.3.1.65, 3.1.2.27, 3.1.2.2]
* agps (133410378): alkyldihydroxyacetonephosphate synthase, peroxisomal isoform X1 [K00803; EC 2.5.1.26]
* agxta (133406370): alanine--glyoxylate and serine--pyruvate aminotransferase a [K00830; EC 2.6.1.44, 2.6.1.45, 2.6.1.51]
* agxtb (133411809): alanine--glyoxylate and serine--pyruvate aminotransferase b [K00830; EC 2.6.1.44, 2.6.1.45, 2.6.1.51]
* mvk (133400532): mevalonate kinase [K00869; EC 2.7.1.36]
* mlycd (133402507): malonyl-CoA decarboxylase, mitochondrial isoform X1 [K01578; EC 4.1.1.9]
* hmgcll1 (133409795): 3-hydroxy-3-methylglutaryl-CoA lyase, cytoplasmic isoform X1 [K01640; EC 4.1.3.4]
* hmgcl (133412897): hydroxymethylglutaryl-CoA lyase, mitochondrial isoform X1 [K01640; EC 4.1.3.4]
* amacr (133413937): alpha-methylacyl-CoA racemase [K01796; EC 5.1.99.4]
* acsl2 (133400028): long-chain-fatty-acid--CoA ligase 1 [K01897; EC 6.2.1.3]
* acsl1a (133403613): long-chain-fatty-acid--CoA ligase 1a isoform X1 [K01897; EC 6.2.1.3]
* acsl3a (133405473): long-chain-fatty-acid--CoA ligase 3a isoform X1 [K01897; EC 6.2.1.3]
* acsl4a (133407308): long-chain-fatty-acid--CoA ligase 4 isoform X1 [K01897; EC 6.2.1.3]
* 133407655: long-chain-fatty-acid--CoA ligase 1-like isoform X1 [K01897; EC 6.2.1.3]
* acsl3b (133411396): long-chain-fatty-acid--CoA ligase 3b isoform X1 [K01897; EC 6.2.1.3]
* acsl6 (133415697): long-chain-fatty-acid--CoA ligase 6 isoform X1 [K01897; EC 6.2.1.3]
* acsl5 (133417747): long-chain-fatty-acid--CoA ligase 5 [K01897; EC 6.2.1.3]
* nudt12 (133400179): peroxisomal NADH pyrophosphatase NUDT12 isoform X1 [K03426; EC 3.6.1.22]
* nudt13 (133417957): nucleoside diphosphate-linked moiety X motif 13 isoform X1 [K03426; EC 3.6.1.22]
* cat (133403220): catalase [K03781; EC 1.11.1.6]
* sod2 (133417386): superoxide dismutase [Mn], mitochondrial [K04564; EC 1.15.1.1]
* sod1 (133416217): superoxide dismutase [Cu-Zn] [K04565; EC 1.15.1.1]
* abcd1 (133411388): ATP-binding cassette sub-family D member 1 [K05675; EC 7.6.2.4]
* 133397280: LOW QUALITY PROTEIN: ATP-binding cassette sub-family D member 2-like [K05676; EC 7.6.2.4]
* 133396348: ATP-binding cassette sub-family D member 3-like isoform X1 [K05677; EC 7.6.2.4]
* abcd4 (133417439): ATP-binding cassette sub-family D member 4 isoform X1 [K05678; EC 7.6.2.8]
* 133401276: peroxisomal carnitine O-octanoyltransferase-like isoform X1 [K05940; EC 2.3.1.137]
* pex2 (133396546): peroxin-2 [K06664; EC 2.3.2.27, 2.3.2.36]
* acaa1 (133403852): 3-ketoacyl-CoA thiolase, peroxisomal isoform X1 [K07513; EC 2.3.1.16]
* ehhadh (133410933): peroxisomal bifunctional enzyme isoform X1 [K07514; EC 4.2.1.17, 1.1.1.35, 5.3.3.8]
* pecr (133411758): peroxisomal trans-2-enoyl-CoA reductase [K07753; EC 1.3.1.38]
* zgc:158482 (133399331): long-chain fatty acid transport protein 2 isoform X1 [K08746; EC 6.2.1.-, 6.2.1.3]
* zgc:101540 (133402436): hsFATP2a_ACSVL_like domain-containing protein isoform X1 [K08746; EC 6.2.1.-, 6.2.1.3]
* 133402438: long-chain fatty acid transport protein 2-like isoform X1 [K08746; EC 6.2.1.-, 6.2.1.3]
* 133416664: LOW QUALITY PROTEIN: long-chain fatty acid transport protein 2-like [K08746; EC 6.2.1.-, 6.2.1.3]
* scp2a (133412070): sterol carrier protein 2 isoform X1 [K08764; EC 2.3.1.176]
* dhrs4 (133397715): dehydrogenase/reductase SDR family member 4 [K11147; EC 1.1.-.-]
* prdx5 (133416127): peroxiredoxin-5, mitochondrial [K11187; EC 1.11.1.24]
* hao2 (133410340): hydroxyacid oxidase 2 isoform X1 [K11517; EC 1.1.3.15]
* hao1 (133414975): hydroxyacid oxidase 1 [K11517; EC 1.1.3.15]
* acot8 (133408761): acyl-coenzyme A thioesterase 8 [K11992; EC 3.1.2.27]
* hacl1 (133401696): 2-hydroxyacyl-CoA lyase 1 [K12261; EC 4.1.2.63]
* hsd17b4 (133399934): peroxisomal multifunctional enzyme type 2 isoform X1 [K12405; EC 1.1.1.-, 4.2.1.107, 4.2.1.119]
* ech1 (133405590): delta(3,5)-Delta(2,4)-dienoyl-CoA isomerase, mitochondrial isoform X1 [K12663; EC 5.3.3.21]
* decr2 (133417854): peroxisomal 2,4-dienoyl-CoA reductase [(3E)-enoyl-CoA-producing] isoform X1 [K13237; EC 1.3.1.124]
* eci2 (133396720): enoyl-CoA delta isomerase 2, mitochondrial isoform X1 [K13239; EC 5.3.3.8]
* pmvk (133413228): phosphomevalonate kinase isoform X1 [K13273; EC 2.7.4.2]
* prdx2 (133404344): peroxiredoxin-2 [K13279; EC 1.11.1.24]
* prdx1 (133412153): peroxiredoxin-1 [K13279; EC 1.11.1.24]
* 133402082: glutathione S-transferase kappa 1-like [K13299; EC 2.5.1.18]
* pex3 (133417302): peroxisomal biogenesis factor 3 isoform X1 [K13336]
* pex19 (133411472): peroxin-19 [K13337]
* pex1 (133395756): peroxisome biogenesis factor 1 isoform X1 [K13338; EC 3.6.4.-]
* pex6 (133403918): peroxisomal ATPase PEX6 isoform X1 [K13339; EC 3.6.4.-]
* pex26 (133396914): peroxin-26 [K13340]
* pex7 (133416672): peroxin-7 [K13341]
* pex5 (133401408): peroxisomal biogenesis factor 5 isoform X1 [K13342]
* pex5la (133406550): PEX5-related protein isoform X1 [K13342]
* pex14 (133404948): peroxisomal membrane protein PEX14 [K13343]
* pex13 (133409789): peroxin-13 [K13344]
* pex12 (133415447): peroxin-12 [K13345]
* pxmp2 (133400525): peroxisomal membrane protein 2 [K13347]
* mpv17l2 (133406301): protein Mpv17 [K13348]
* mpv17 (133417325): protein Mpv17 [K13348]
* si:ch211-120k19.1 (133401497): Mpv17-like protein [K13349]
* 133415345: Mpv17-like protein [K13349]
* pxmp4 (133408508): peroxisomal membrane protein 4 [K13350]
* pex11a (133403166): peroxisomal membrane protein 11A [K13351]
* pex11b (133395909): peroxisomal membrane protein 11B isoform X1 [K13352]
* pex11g (133406279): peroxisomal membrane protein 11C [K13353]
* slc25a17l (133414540): peroxisomal membrane protein PMP34 isoform X1 [K13354]
* slc25a17 (133415307): peroxisomal membrane protein PMP34 [K13354]
* nudt19 (133397144): nucleoside diphosphate-linked moiety X motif 19 isoform X1 [K13355; EC 3.6.1.77]
* si:dkey-97m3.1 (133396906): fatty acyl-CoA reductase 1 [K13356; EC 1.2.1.84]
* far1 (133403007): fatty acyl-CoA reductase 1 isoform X1 [K13356; EC 1.2.1.84]
